A KEGG organism pathway
Organism: Nitratidesulfovibrio liaohensis (Prokaryotes > Bacteria > Thermodesulfobacteriota > Nitratidesulfovibrio)
Derived from the reference map by orthology, which does not show that the pathway is active here.
Only part of this genome's gene assignments is listed here.

## Genes
KPS_000124: DNA-directed RNA polymerase subunit alpha [K03040; EC 2.7.7.6]
rpoB (KPS_001739): DNA-directed RNA polymerase subunit beta [K03043; EC 2.7.7.6]
rpoC (KPS_001740): DNA-directed RNA polymerase subunit beta' [K03046; EC 2.7.7.6]
rpoZ (KPS_002662): DNA-directed RNA polymerase subunit omega [K03060; EC 2.7.7.6]

Name of this pathway: RNA polymerase - Nitratidesulfovibrio liaohensis
KEGG pathway clih03020
Class: Genetic Information Processing > Transcription
